Pathway: Lipopolysaccharide biosynthesis - Shewanella rhizosphaerae
KEGG pathway srhs00540
Organism: Shewanella rhizosphaerae (Prokaryotes > Bacteria > other Gammaproteobacteria > Shewanella)
Genes are placed on KEGG's reference pathway by orthology. The organism may not use every step.
Class: Metabolism > Glycan biosynthesis and metabolism

KDO2-lipid A biosynthesis, Raetz pathway, LpxL-LpxM type (module M00060, complete in this genome):
(1) UDP-N-acetyl-alpha-D-glucosamine => UDP-3-O-(3-hydroxytetradecanoyl)-N-acetylglucosamine. (3R)-3-Hydroxytetradecanoyl-[acyl-carrier protein] + UDP-N-acetyl-alpha-D-glucosamine <=> Acyl-carrier protein + UDP-3-O-(3-hydroxytetradecanoyl)-N-acetylglucosamine (R04567, EC 2.3.1.129). Catalysed by UDP-N-acetylglucosamine acyltransferase: lpxA (K0I63_13575).
(2) UDP-3-O-(3-hydroxytetradecanoyl)-N-acetylglucosamine => UDP-3-O-(3-hydroxytetradecanoyl)-D-glucosamine. UDP-3-O-(3-hydroxytetradecanoyl)-N-acetylglucosamine + H2O <=> UDP-3-O-(3-hydroxytetradecanoyl)-D-glucosamine + Acetate (R04587, EC 3.5.1.108). Catalysed by UDP-3-O-[3-hydroxymyristoyl] N-acetylglucosamine deacetylase: lpxC (K0I63_17845).
(3) UDP-3-O-(3-hydroxytetradecanoyl)-D-glucosamine => UDP-2,3-bis(3-hydroxytetradecanoyl)glucosamine. UDP-3-O-(3-hydroxytetradecanoyl)-D-glucosamine + (3R)-3-Hydroxytetradecanoyl-[acyl-carrier protein] <=> UDP-2,3-bis(3-hydroxytetradecanoyl)glucosamine + Acyl-carrier protein (R04550, EC 2.3.1.191). Catalysed by UDP-3-O-[3-hydroxymyristoyl] glucosamine N-acyltransferase: lpxD (K0I63_13585).
(4) UDP-2,3-bis(3-hydroxytetradecanoyl)glucosamine => Lipid X. UDP-2,3-bis(3-hydroxytetradecanoyl)glucosamine + H2O <=> UMP + Lipid X (R04549, EC 3.6.1.54). Catalysed by UDP-2,3-diacylglucosamine hydrolase: K0I63_13030.
(5) UDP-2,3-bis(3-hydroxytetradecanoyl)glucosamine + Lipid X => Lipid A disaccharide. UDP-2,3-bis(3-hydroxytetradecanoyl)glucosamine + Lipid X <=> UDP + Lipid A disaccharide (R04606, EC 2.4.1.182). Catalysed by lipid-A-disaccharide synthase: lpxB (K0I63_13570).
(6) Lipid A disaccharide => 2,3,2'3'-Tetrakis(3-hydroxytetradecanoyl)-D-glucosaminyl-1,6-beta-D-glucosamine 1,4'-bisphosphate. ATP + Lipid A disaccharide <=> ADP + 2,3,2'3'-Tetrakis(3-hydroxytetradecanoyl)-D-glucosaminyl-1,6-beta-D-glucosamine 1,4'-bisphosphate (R04657, EC 2.7.1.130). Catalysed by tetraacyldisaccharide 4'-kinase: lpxK (K0I63_08395).
(7) 2,3,2'3'-Tetrakis(3-hydroxytetradecanoyl)-D-glucosaminyl-1,6-beta-D-glucosamine 1,4'-bisphosphate => 3-Deoxy-D-manno-octulosonyl-lipid IV(A). 2,3,2'3'-Tetrakis(3-hydroxytetradecanoyl)-D-glucosaminyl-1,6-beta-D-glucosamine 1,4'-bisphosphate + CMP-3-deoxy-D-manno-octulosonate <=> 3-Deoxy-D-manno-octulosonyl-lipid IV(A) + CMP (R04658, EC 2.4.99.12). Catalysed by 3-deoxy-D-manno-octulosonic-acid transferase: waaA (K0I63_19205).
(8) 3-Deoxy-D-manno-octulosonyl-lipid IV(A) => KDO2-lipid IVA. 3-Deoxy-D-manno-octulosonyl-lipid IV(A) + CMP-3-deoxy-D-manno-octulosonate <=> KDO2-lipid IVA + CMP (R05074, EC 2.4.99.13). Catalysed by 3-deoxy-D-manno-octulosonic-acid transferase: waaA.
(9) KDO2-lipid IVA => Lauroyl-KDO2-lipid IV(A). Dodecanoyl-[acyl-carrier protein] + KDO2-lipid IVA <=> Lauroyl-KDO2-lipid IV(A) + Acyl-carrier protein (R05146, EC 2.3.1.241). Catalysed by Kdo2-lipid IVA lauroyltransferase/acyltransferase: lpxL (K0I63_03395).
(10) Lauroyl-KDO2-lipid IV(A) => KDO2-lipid A. Tetradecanoyl-[acp] + Lauroyl-KDO2-lipid IV(A) <=> KDO2-lipid A + Acyl-carrier protein (R05075, EC 2.3.1.243). Catalysed by lauroyl-Kdo2-lipid IVA myristoyltransferase: lpxM (K0I63_11470).

Further reactions:
1-Dephospho-KDO2-lipid A => 1-PEtN-KDO2-lipid A. Phosphatidylethanolamine + 1-Dephospho-KDO2-lipid A <=> Diacylglycerol + 1-PEtN-KDO2-lipid A (R12202, EC 2.7.8.43). Catalysed by lipid A ethanolaminephosphotransferase: K0I63_10560.
Lipid IVB => Deacyl-lipid IVB. Lipid IVB + H2O <=> Deacyl-lipid IVB + (R)-3-Hydroxymyristic acid (R12198, EC 3.1.1.-). Catalysed by lipid A 3-O-deacylase: K0I63_15685.
2,3,2'3'-Tetrakis(3-hydroxytetradecanoyl)-D-glucosaminyl-1,6-beta-D-glucosamine 1,4'-bisphosphate => Deacyl-lipid IVA. 2,3,2'3'-Tetrakis(3-hydroxytetradecanoyl)-D-glucosaminyl-1,6-beta-D-glucosamine 1,4'-bisphosphate + H2O <=> Deacyl-lipid IVA + (R)-3-Hydroxymyristic acid (R12199, EC 3.1.1.-). Catalysed by lipid A 3-O-deacylase: K0I63_15685.
3-Deoxy-D-manno-octulosonyl-lipid IV(A) => 4-O-Phospho-alpha-Kdo-(2->6)-lipid IVA. 3-Deoxy-D-manno-octulosonyl-lipid IV(A) + ATP <=> 4-O-Phospho-alpha-Kdo-(2->6)-lipid IVA + ADP (R09767, EC 2.7.1.166). Catalysed by 3-deoxy-D-manno-octulosonic acid kinase: K0I63_19200.
(9Z)-Hexadec-9-enoyl-KDO2-lipid IV(A) => Palmitoleoyl-myristoyl-KDO2-lipid A. Tetradecanoyl-[acp] + (9Z)-Hexadec-9-enoyl-KDO2-lipid IV(A) <=> Palmitoleoyl-myristoyl-KDO2-lipid A + Acyl-carrier protein (R12197, EC 2.3.1.243). Catalysed by lauroyl-Kdo2-lipid IVA myristoyltransferase: lpxM.
KDO2-lipid A => KDO2-lipid A 1-(2-aminoethyl diphosphate). Phosphatidylethanolamine + KDO2-lipid A <=> Diacylglycerol + KDO2-lipid A 1-(2-aminoethyl diphosphate) (R11555, EC 2.7.8.43). Catalysed by lipid A ethanolaminephosphotransferase: K0I63_10560.
KDO2-lipid A 1-(2-aminoethyl diphosphate) => KDO2-lipid A 1,4'-bis(2-aminoethyl diphosphate). Phosphatidylethanolamine + KDO2-lipid A 1-(2-aminoethyl diphosphate) <=> Diacylglycerol + KDO2-lipid A 1,4'-bis(2-aminoethyl diphosphate) (R11557, EC 2.7.8.43). Catalysed by lipid A ethanolaminephosphotransferase: K0I63_10560.
Octadecanoyl-[acyl-carrier protein] + H. pylori KDO2-lipid IVA <=> Stearoyl-KDO2-lipid IVA + Acyl-carrier protein (R12193, EC 2.3.1.-). Catalysed by Kdo2-lipid IVA lauroyltransferase/acyltransferase: lpxL.
3-Deoxy-D-manno-octulosonyl-lipid IV(A) + CMP-3-deoxy-D-manno-octulosonate <=> Di[3-deoxy-D-manno-octulosonyl]-lipid IV(A) + CMP (R06285, EC 2.4.99.13). Catalysed by 3-deoxy-D-manno-octulosonic-acid transferase: waaA.

Modules complete in this genome:
KDO2-lipid A biosynthesis, Raetz pathway, LpxL-LpxM type (M00060)
